Organism: Marchantia polymorpha
Source: MapMan bin assignment (PLAZA 5.0)

Genes assigned to this bin (1):
- Mapoly0124s0020

MapMan bin: Vesicle trafficking > post-Golgi trafficking > vesicle tethering > RAB-GTPase membrane association > RAB-GDI displacement factor (GDF) activities > H-class Rab-GDF protein
Identifier: 22.3.4.4.3.3
Parent bin: Vesicle trafficking > post-Golgi trafficking > vesicle tethering > RAB-GTPase membrane association > RAB-GDI displacement factor (GDF) activities
